RNA processing > pre-mRNA splicing > U2-type-intron-specific major spliceosome > U4/U6 small nuclear ribonucleoprotein particle (snRNP) > protein factor (PRPF3)
Phyllostachys edulis, MapMan bin assignment (PLAZA 5.0)

Identifier: 16.2.1.3.1
Parent bin: RNA processing > pre-mRNA splicing > U2-type-intron-specific major spliceosome > U4/U6 small nuclear ribonucleoprotein particle (snRNP)

Genes assigned to this bin (2):
- PH02Gene37163
- PH02Gene49566
